Organism: Aspergillus bertholletiae. Proteins placed by automatic annotation (unreviewed entries).

Sub-pathway: L-homoserine from L-aspartate
Step 3 of 3: homoserine dehydrogenase (EC 1.1.1.3). Genes: BDV26DRAFT_286031 (A0A5N7AR60)
  L-homoserine + NADP(+) = L-aspartate 4-semialdehyde + NADPH + H(+) [RHEA:15761]

Not placed at a step:
Other members. Genes: BDV26DRAFT_67147 (A0A5N7AUC5)

Pathway: L-methionine biosynthesis via de novo pathway (amino-acid biosynthesis) in Aspergillus bertholletiae.
